MapMan bin: Coenzyme metabolism > lipoic acid biosynthesis > lipoate synthase
Species: Allium sativum
Database: MapMan bin assignment (PLAZA 5.0)
Identifier: 7.15.1
Parent bin: Coenzyme metabolism > lipoic acid biosynthesis

Genes assigned to this bin (1):
- Asa7G01527
